Organism: Morococcus cerebrosus CIP 81.93, genome GCF_022749515.1 (Betaproteobacteria); 3 of 6 orthologous groups of one pathway present.

- PpsA, Phosphoenolpyruvate synthase/pyruvate phosphate dikinase (COG0574; EC 2.7.9.1;EC 2.7.9.2): MON37_RS04765 (WP_039409900.1, 646 aa), MON37_RS05475 (WP_039405828.1, 794 aa)
  pyruvate + phosphate + ATP = phosphoenolpyruvate + AMP + diphosphate + H(+); pyruvate + ATP + H2O = phosphoenolpyruvate + AMP + phosphate + 2 H(+)
- Fbp, Fructose-1,6-bisphosphatase (COG0158; EC 3.1.3.11): MON37_RS06215 (WP_039406947.1, 324 aa)
  beta-D-fructose 1,6-bisphosphate + H2O = beta-D-fructose 6-phosphate + phosphate
- SuhB, Archaeal fructose-1,6-bisphosphatase (COG0483; EC 3.1.3.11): MON37_RS01680 (WP_039406268.1, 264 aa), MON37_RS03250 (WP_003767904.1, 261 aa)
  beta-D-fructose 1,6-bisphosphate + H2O = beta-D-fructose 6-phosphate + phosphate
Not found in this genome: PckA (COG1866), PckG (COG1274), FbpC (COG3855)

Pathway or system: Gluconeogenesis.
